# Streptomycin biosynthesis - Priestia flexa
KEGG pathway bfx00521
Organism: Priestia flexa (Prokaryotes > Bacteria > Bacilli > Priestia)
Projected from a reference pathway through KEGG orthologs, so not all of it need apply to this organism.
Class: Metabolism > Biosynthesis of other secondary metabolites

[Reactions]
dTDP-4-dehydro-beta-L-rhamnose => dTDP-L-rhamnose. dTDP-L-rhamnose + NADP+ <=> dTDP-4-dehydro-beta-L-rhamnose + NADPH + H+ (R02777, EC 1.1.1.133). Catalysed by dTDP-4-dehydrorhamnose reductase: BC359_09925.
D-Glucose 1-phosphate <=> D-Glucose 6-phosphate (R08639, EC 5.4.2.2). Catalysed by phosphoglucomutase: BC359_15425, BC359_17835.
1D-myo-Inositol 3-phosphate => myo-Inositol. 1D-myo-Inositol 3-phosphate + H2O <=> myo-Inositol + Orthophosphate (R01187, EC 3.1.3.25). Catalysed by myo-inositol-1(or 4)-monophosphatase: BC359_14240.
myo-Inositol => 2,4,6/3,5-Pentahydroxycyclohexanone. myo-Inositol + NAD+ <=> 2,4,6/3,5-Pentahydroxycyclohexanone + NADH + H+ (R01183, EC 1.1.1.18). Catalysed by myo-inositol 2-dehydrogenase / D-chiro-inositol 1-dehydrogenase: BC359_15700, BC359_15710.
D-Glucose => D-Glucose 6-phosphate. ATP + D-Glucose <=> ADP + D-Glucose 6-phosphate (R00299, EC 2.7.1.2). Catalysed by glucokinase: BC359_05220.
